Organism: Chlamydomonas reinhardtii
Source: MapMan bin assignment (MapMan 3, JGI v5.5)

G-proteins;RNA (2):
- CHLRE_08g367650v5 (uncharacterized protein)
- CHLRE_08g382620v5 (uncharacterized protein)

Light (7):
- CHLRE_02g085050v5 (uncharacterized protein)
- CHLRE_07g341300v5 (uncharacterized protein)
- CHLRE_09g399178v5 (uncharacterized protein)
- CHLRE_11g467647v5 (uncharacterized protein)
- CHLRE_13g602700v5 (uncharacterized protein)
- CHLRE_16g651500v5 (uncharacterized protein)
- CHLRE_16g671100v5 (uncharacterized protein)

Subgroup 3 (1):
CHLRE_06g278222v5

Receptor kinases (1):
- CHLRE_06g302750v5 (uncharacterized protein)

Calcium;lipid metabolism (1):
CHLRE_06g287000v5

Calcium (2):
- CHLRE_01g029600v5 (uncharacterized protein)
- CHLRE_06g273650v5 (uncharacterized protein)

G-proteins;minor CHO metabolism (2):
CHLRE_13g606850v5, CHLRE_12g512750v5

Calcium;protein (1):
CHLRE_03g170150v5

Calcium;minor CHO metabolism (1):
- CHLRE_03g170200v5 (uncharacterized protein)

Light;protein (1):
- CHLRE_01g053850v5 (uncharacterized protein)

In sugar and nutrient physiology;minor CHO metabolism (1):
CHLRE_10g446900v5

G-proteins (2):
CHLRE_04g216902v5, CHLRE_12g552900v5

MapMan bin: development > unspecified;signalling
Parent bin: development
Child terms with annotated genes: development > unspecified;signalling > G-proteins;RNA (2); development > unspecified;signalling > light (7); development > unspecified;signalling > G-proteins;signalling (1); development > unspecified;signalling > receptor kinases (1); development > unspecified;signalling > calcium;lipid metabolism (1); development > unspecified;signalling > calcium (2); development > unspecified;signalling > G-proteins;minor CHO metabolism (2); development > unspecified;signalling > calcium;protein (1); development > unspecified;signalling > calcium;minor CHO metabolism (1); development > unspecified;signalling > light;protein (1); development > unspecified;signalling > in sugar and nutrient physiology;minor CHO metabolism (1); development > unspecified;signalling > G-proteins (2)
